Protein lipoylation via endogenous pathway in Neiella marina

Class: Protein modification. Proteins placed by automatic annotation (unreviewed entries).

Sub-pathway: protein N(6)-(lipoyl)lysine from octanoyl-[acyl-carrier-protein]
Step 1 of 2: lipoyl(octanoyl) transferase (EC 2.3.1.181). Genes: lipB (GCM10011369_20660, A0A8J2U5F1)
  octanoyl-[ACP] + L-lysyl-[protein] = N(6)-octanoyl-L-lysyl-[protein] + holo-[ACP] + H(+) [RHEA:17665]
Step 2 of 2: lipoyl synthase (EC 2.8.1.8). Genes: lipA (GCM10011369_20650, A0A8J2U5F4)
  [[Fe-S] cluster scaffold protein carrying a second [4Fe-4S](2+) cluster] + N(6)-octanoyl-L-lysyl-[protein] + 2 oxidized [2Fe-2S]-[ferredoxin] + 2 S-adenosyl-L-methionine + 4 H(+) = [[Fe-S] cluster scaffold protein] + N(6)-[(R)-dihydrolipoyl]-L-lysyl-[protein] + 4 Fe(3+) + 2 hydrogen sulfide + 2 5'-deoxyadenosine + 2 L-methionine + 2 reduced [2Fe-2S]-[ferredoxin] [RHEA:16585]
